A KEGG organism pathway
Organism: Stenotrophomonas sp. KCTC 12332 (Prokaryotes > Bacteria > other Gammaproteobacteria > Stenotrophomonas)
Genes are placed on KEGG's reference pathway by orthology. The organism may not use every step.

## Reaction sequence 1
(1) L-Leucine <=> 4-Methyl-2-oxopentanoate. L-Leucine + 2-Oxoglutarate <=> 4-Methyl-2-oxopentanoate + L-Glutamate (R01090, EC 2.6.1.42). Catalysed by branched-chain amino acid aminotransferase: AXG53_13730.
(2) 4-Methyl-2-oxopentanoate + Enzyme N6-(lipoyl)lysine => [Dihydrolipoyllysine-residue (2-methylpropanoyl)transferase] S-(3-methylbutanoyl)dihydrolipoyllysine. 4-Methyl-2-oxopentanoate + Thiamin diphosphate <=> 3-Methyl-1-hydroxybutyl-ThPP + CO2 (R07601, EC 1.2.4.4). Catalysed by 2-oxoisovalerate dehydrogenase E1 component subunit alpha: AXG53_15895; 2-oxoisovalerate dehydrogenase E1 component subunit beta: AXG53_15900; 2-oxoisovalerate dehydrogenase E1 component: AXG53_00900. Then: 3-Methyl-1-hydroxybutyl-ThPP + Enzyme N6-(lipoyl)lysine <=> [Dihydrolipoyllysine-residue (2-methylpropanoyl)transferase] S-(3-methylbutanoyl)dihydrolipoyllysine + Thiamin diphosphate (R07602, EC 1.2.4.4). Catalysed by 2-oxoisovalerate dehydrogenase E1 component subunit alpha: AXG53_15895; 2-oxoisovalerate dehydrogenase E1 component subunit beta: AXG53_15900; 2-oxoisovalerate dehydrogenase E1 component: AXG53_00900.
(3) [Dihydrolipoyllysine-residue (2-methylpropanoyl)transferase] S-(3-methylbutanoyl)dihydrolipoyllysine => 3-Methylbutanoyl-CoA + Enzyme N6-(dihydrolipoyl)lysine. 3-Methylbutanoyl-CoA + Enzyme N6-(dihydrolipoyl)lysine <=> CoA + [Dihydrolipoyllysine-residue (2-methylpropanoyl)transferase] S-(3-methylbutanoyl)dihydrolipoyllysine (R04097, EC 2.3.1.168). Catalysed by 2-oxoisovalerate dehydrogenase E2 component (dihydrolipoyl transacylase): AXG53_15910.
(4) Enzyme N6-(dihydrolipoyl)lysine => Enzyme N6-(lipoyl)lysine. Enzyme N6-(dihydrolipoyl)lysine + NAD+ <=> Enzyme N6-(lipoyl)lysine + NADH + H+ (R07618, EC 1.8.1.4). Catalysed by dihydrolipoyl dehydrogenase: AXG53_01495, AXG53_06770.
(5) From the product of step 3: 3-Methylbutanoyl-CoA => 3-Methylcrotonyl-CoA. 3-Methylbutanoyl-CoA + FAD <=> 3-Methylcrotonyl-CoA + FADH2 (R04095, EC 1.3.8.4). Catalysed by isovaleryl-CoA dehydrogenase: AXG53_16690.
(6) 3-Methylcrotonyl-CoA => 3-Methylglutaconyl-CoA. ATP + 3-Methylcrotonyl-CoA + HCO3- <=> ADP + Orthophosphate + 3-Methylglutaconyl-CoA (R04138, EC 6.4.1.4). Catalysed by 3-methylcrotonyl-CoA carboxylase alpha subunit: AXG53_16700; 3-methylcrotonyl-CoA carboxylase beta subunit: AXG53_16695.
(7) 3-Methylglutaconyl-CoA <=> (S)-3-Hydroxy-3-methylglutaryl-CoA. (S)-3-Hydroxy-3-methylglutaryl-CoA <=> 3-Methylglutaconyl-CoA + H2O (R02085, EC 4.2.1.18). Catalysed by methylglutaconyl-CoA hydratase: AXG53_09130.
(8) (S)-3-Hydroxy-3-methylglutaryl-CoA => Acetoacetate. (S)-3-Hydroxy-3-methylglutaryl-CoA <=> Acetyl-CoA + Acetoacetate (R01360, EC 4.1.3.4). Catalysed by hydroxymethylglutaryl-CoA lyase: AXG53_08005, AXG53_09135.

## Further reactions
L-Leucine <=> 4-Methyl-2-oxopentanoate. L-Leucine + H2O + NAD+ <=> 4-Methyl-2-oxopentanoate + Ammonia + NADH + H+ (R01088, EC 1.4.1.9). Catalysed by leucine dehydrogenase: AXG53_11460.
3-Methyl-2-oxobutanoic acid + Thiamin diphosphate => 2-Methyl-1-hydroxypropyl-ThPP. 3-Methyl-2-oxobutanoic acid + Thiamin diphosphate <=> 2-Methyl-1-hydroxypropyl-ThPP + CO2 (R07599, EC 1.2.4.4). Catalysed by 2-oxoisovalerate dehydrogenase E1 component subunit alpha: AXG53_15895; 2-oxoisovalerate dehydrogenase E1 component subunit beta: AXG53_15900; 2-oxoisovalerate dehydrogenase E1 component: AXG53_00900.
2-Methyl-1-hydroxypropyl-ThPP + Enzyme N6-(lipoyl)lysine <=> [Dihydrolipoyllysine-residue (2-methylpropanoyl)transferase] S-(2-methylpropanoyl)dihydrolipoyllysine + Thiamin diphosphate (R07600, EC 1.2.4.4). Catalysed by 2-oxoisovalerate dehydrogenase E1 component subunit alpha: AXG53_15895; 2-oxoisovalerate dehydrogenase E1 component subunit beta: AXG53_15900; 2-oxoisovalerate dehydrogenase E1 component: AXG53_00900.
(S)-3-Methyl-2-oxopentanoic acid + Thiamin diphosphate => 2-Methyl-1-hydroxybutyl-ThPP. (S)-3-Methyl-2-oxopentanoic acid + Thiamin diphosphate <=> 2-Methyl-1-hydroxybutyl-ThPP + CO2 (R07603, EC 1.2.4.4). Catalysed by 2-oxoisovalerate dehydrogenase E1 component subunit alpha: AXG53_15895; 2-oxoisovalerate dehydrogenase E1 component subunit beta: AXG53_15900; 2-oxoisovalerate dehydrogenase E1 component: AXG53_00900.
Enzyme N6-(lipoyl)lysine + 2-Methyl-1-hydroxybutyl-ThPP => [Dihydrolipoyllysine-residue (2-methylpropanoyl)transferase] S-(2-methylbutanoyl)dihydrolipoyllysine + Thiamin diphosphate. 2-Methyl-1-hydroxybutyl-ThPP + Enzyme N6-(lipoyl)lysine <=> [Dihydrolipoyllysine-residue (2-methylpropanoyl)transferase] S-(2-methylbutanoyl)dihydrolipoyllysine + Thiamin diphosphate (R07604, EC 1.2.4.4). Catalysed by 2-oxoisovalerate dehydrogenase E1 component subunit alpha: AXG53_15895; 2-oxoisovalerate dehydrogenase E1 component subunit beta: AXG53_15900; 2-oxoisovalerate dehydrogenase E1 component: AXG53_00900.
[Dihydrolipoyllysine-residue (2-methylpropanoyl)transferase] S-(2-methylbutanoyl)dihydrolipoyllysine => (S)-2-Methylbutanoyl-CoA + Enzyme N6-(dihydrolipoyl)lysine. (S)-2-Methylbutanoyl-CoA + Enzyme N6-(dihydrolipoyl)lysine <=> CoA + [Dihydrolipoyllysine-residue (2-methylpropanoyl)transferase] S-(2-methylbutanoyl)dihydrolipoyllysine (R03174, EC 2.3.1.168). Catalysed by 2-oxoisovalerate dehydrogenase E2 component (dihydrolipoyl transacylase): AXG53_15910.
2-Methylbut-2-enoyl-CoA => (2S,3S)-3-Hydroxy-2-methylbutanoyl-CoA. (2S,3S)-3-Hydroxy-2-methylbutanoyl-CoA <=> 2-Methylbut-2-enoyl-CoA + H2O (R04204, EC 4.2.1.17). Catalysed by 3-hydroxyacyl-CoA dehydrogenase / enoyl-CoA hydratase / 3-hydroxybutyryl-CoA epimerase: AXG53_11585.
(2S,3S)-3-Hydroxy-2-methylbutanoyl-CoA <=> 2-Methylacetoacetyl-CoA. (2S,3S)-3-Hydroxy-2-methylbutanoyl-CoA + NAD+ <=> 2-Methylacetoacetyl-CoA + NADH + H+ (R04203, EC 1.1.1.35). Catalysed by 3-hydroxyacyl-CoA dehydrogenase / enoyl-CoA hydratase / 3-hydroxybutyryl-CoA epimerase: AXG53_11585.
2-Methylacetoacetyl-CoA => Propanoyl-CoA + Acetyl-CoA. Propanoyl-CoA + Acetyl-CoA <=> CoA + 2-Methylacetoacetyl-CoA (R00927, EC 2.3.1.16). Catalysed by acetyl-CoA acyltransferase: AXG53_09980.
Acetyl-CoA <=> Acetoacetyl-CoA. 2 Acetyl-CoA <=> CoA + Acetoacetyl-CoA (R00238, EC 2.3.1.16, 2.3.1.9). Catalysed by acetyl-CoA C-acetyltransferase: AXG53_11470, AXG53_18610; acetyl-CoA acyltransferase: AXG53_09980.
[Dihydrolipoyllysine-residue (2-methylpropanoyl)transferase] S-(2-methylpropanoyl)dihydrolipoyllysine => 2-Methylpropanoyl-CoA + Enzyme N6-(dihydrolipoyl)lysine. 2-Methylpropanoyl-CoA + Enzyme N6-(dihydrolipoyl)lysine <=> CoA + [Dihydrolipoyllysine-residue (2-methylpropanoyl)transferase] S-(2-methylpropanoyl)dihydrolipoyllysine (R02662, EC 2.3.1.168). Catalysed by 2-oxoisovalerate dehydrogenase E2 component (dihydrolipoyl transacylase): AXG53_15910.
2-Methylprop-2-enoyl-CoA => (S)-3-Hydroxyisobutyryl-CoA. 2-Methylprop-2-enoyl-CoA + H2O <=> (S)-3-Hydroxyisobutyryl-CoA (R04224, EC 4.2.1.17). Catalysed by 3-hydroxyacyl-CoA dehydrogenase / enoyl-CoA hydratase / 3-hydroxybutyryl-CoA epimerase: AXG53_11585.
3-Methylcrotonyl-CoA <=> 3-Hydroxyisovaleryl-CoA. 3-Hydroxyisovaleryl-CoA <=> 3-Methylcrotonyl-CoA + H2O (R04137, EC 4.2.1.17). Catalysed by 3-hydroxyacyl-CoA dehydrogenase / enoyl-CoA hydratase / 3-hydroxybutyryl-CoA epimerase: AXG53_11585.
Acetoacetate <=> Acetoacetyl-CoA. Succinyl-CoA + Acetoacetate <=> Succinate + Acetoacetyl-CoA (R00410, EC 2.8.3.5). Catalysed by 3-oxoacid CoA-transferase subunit A: AXG53_14845; 3-oxoacid CoA-transferase subunit B: AXG53_14840.
L-Valine <=> 3-Methyl-2-oxobutanoic acid. L-Valine + 2-Oxoglutarate <=> 3-Methyl-2-oxobutanoic acid + L-Glutamate (R01214, EC 2.6.1.42). Catalysed by branched-chain amino acid aminotransferase: AXG53_13730.
L-Valine <=> 3-Methyl-2-oxobutanoic acid. L-Valine + H2O + NAD+ <=> 3-Methyl-2-oxobutanoic acid + Ammonia + NADH + H+ (R01434, EC 1.4.1.9). Catalysed by leucine dehydrogenase: AXG53_11460.
L-Isoleucine <=> (S)-3-Methyl-2-oxopentanoic acid. L-Isoleucine + 2-Oxoglutarate <=> (S)-3-Methyl-2-oxopentanoic acid + L-Glutamate (R02199, EC 2.6.1.42). Catalysed by branched-chain amino acid aminotransferase: AXG53_13730.

This pathway is Valine, leucine and isoleucine degradation - Stenotrophomonas sp. KCTC 12332.
KEGG pathway stek00280
Class: Metabolism > Amino acid metabolism

## Modules complete in this genome
Leucine degradation, leucine => acetoacetate + acetyl-CoA (M00036)
